# Two-component system - Aquella oligotrophica
KEGG pathway nba02020
Organism: Aquella oligotrophica (Prokaryotes > Bacteria > Betaproteobacteria > Aquella)
Genes are placed on KEGG's reference pathway by orthology. The organism may not use every step.
Class: Environmental Information Processing > Signal transduction

[Interactions and regulation (reference wiring, genes placed by orthology)]
- Potassium cation activates CUN60_11270 [kdpD].

[Genes]
- CUN60_01330: protease Do [K04771; EC 3.4.21.107]
- CUN60_05795: hypothetical protein [K04771; EC 3.4.21.107]
- CUN60_07140: hypothetical protein [K07798]
- CUN60_07145: CusA/CzcA family heavy metal efflux RND transporter [K07787]
- CUN60_11270: hypothetical protein [K07646; EC 2.7.13.3]
- kdpB (CUN60_11250): K(+)-transporting ATPase subunit B [K01547; EC 7.2.2.6]
- CUN60_11255: potassium-transporting ATPase subunit C [K01548]
- CUN60_00990: chromosomal replication initiator protein DnaA [K02313]
- CUN60_10585: D-alanyl-D-alanine dipeptidase [K08641; EC 3.4.13.22]
- CUN60_02885: NAD-dependent malic enzyme [K00027; EC 1.1.1.38]
- glnA (CUN60_11445): type I glutamate--ammonia ligase [K01915; EC 6.3.1.2]
- CUN60_10160: TIGR00366 family protein [K02106]
- CUN60_01815: acetyl-CoA C-acyltransferase [K00626; EC 2.3.1.9]
- CUN60_07760: C4-dicarboxylate ABC transporter [K11103]
- CUN60_10905: hypothetical protein [K02650]
- CUN60_11750: prepilin-type cleavage/methylation domain-containing protein [K02650]
- CUN60_07555: prepilin-type cleavage/methylation domain-containing protein [K02650]
- CUN60_07570: prepilin-type cleavage/methylation domain-containing protein [K02650]
- CUN60_11865: hypothetical protein [K02650]
- CUN60_05775: prepilin-type cleavage/methylation domain-containing protein [K02650]
- CUN60_03140: cytochrome ubiquinol oxidase subunit I [K00425; EC 7.1.1.7]
- CUN60_04730: cytochrome d terminal oxidase subunit 1 [K00425; EC 7.1.1.7]
- cydB (CUN60_03135): cytochrome d ubiquinol oxidase subunit II [K00426; EC 7.1.1.7]
- cydB (CUN60_04735): cytochrome d ubiquinol oxidase subunit II [K00426; EC 7.1.1.7]
- CUN60_10550: hypothetical protein [K12340]
- CUN60_01365: hypothetical protein [K12340]
- CUN60_09485: hypothetical protein [K01991]
- CUN60_11920: protein tyrosine phosphatase [K25307; EC 3.1.3.48]
- CUN60_09480: hypothetical protein [K16692; EC 2.7.10.3]
- CUN60_02795: hypothetical protein [K01179; EC 3.2.1.4]
